Organism: Xiphophorus maculatus. Proteins placed by automatic annotation (unreviewed entries).

Sub-pathway: L-alanine and anthranilate from L-kynurenine
Step 1 of 1: kynureninase (EC 3.7.1.3). Genes: KYNU (M4A805)
  3-hydroxy-L-kynurenine + H2O = 3-hydroxyanthranilate + L-alanine + H(+) [RHEA:25143]
  L-kynurenine + H2O = anthranilate + L-alanine + H(+) [RHEA:16813]

Sub-pathway: kynurenate from L-kynurenine
Step 1 of 2: kynurenine--oxoglutarate transaminase (EC 2.6.1.7); cysteine-S-conjugate beta-lyase (EC 4.4.1.13); kynurenine--glyoxylate transaminase (EC 2.6.1.63). Genes: ENSXMAG00000005231.2 (M3ZST3)
  L-kynurenine + 2-oxoglutarate = kynurenate + L-glutamate + H2O [RHEA:65560]
  an S-substituted L-cysteine + H2O = a thiol + pyruvate + NH4(+) [RHEA:18121]
  L-kynurenine + glyoxylate = kynurenate + glycine + H2O [RHEA:65896]
  3-hydroxy-L-kynurenine + glyoxylate = xanthurenate + glycine + H2O [RHEA:65900]

Pathway: L-kynurenine degradation (amino-acid degradation) in Xiphophorus maculatus.
